Organism: Amycolatopsis endophytica. Proteins placed by automatic annotation (unreviewed entries).

Sub-pathway: glycine from L-serine
Step 1 of 1: glycine hydroxymethyltransferase (EC 2.1.2.1). Genes: glyA (HNR02_002336, A0A853B1M3)
  (6R)-5,10-methylene-5,6,7,8-tetrahydrofolate + glycine + H2O = (6S)-5,6,7,8-tetrahydrofolate + L-serine [RHEA:15481]

Pathway: glycine biosynthesis (amino-acid biosynthesis) in Amycolatopsis endophytica.
